UMP biosynthesis via de novo pathway in Azonexus hydrophilus

Class: Pyrimidine metabolism. Proteins placed by automatic annotation (unreviewed entries).

Sub-pathway: (S)-dihydroorotate from bicarbonate
Step 1 of 3: carbamoyl-phosphate synthase (glutamine-hydrolyzing) (EC 6.3.5.5); glutaminase (EC 3.5.1.2). Genes: carA (BJN45_10150, A0A1R1I5P8)
  hydrogencarbonate + L-glutamine + 2 ATP + H2O = carbamoyl phosphate + L-glutamate + 2 ADP + phosphate + 2 H(+) [RHEA:18633]
  L-glutamine + H2O = L-glutamate + NH4(+) [RHEA:15889]
Step 1 of 3: carbamoyl-phosphate synthase (glutamine-hydrolyzing) (EC 6.3.5.5); carbamoyl-phosphate synthase (ammonia) (EC 6.3.4.16). Genes: carB (BJN45_10155, A0A1R1I4V2)
  hydrogencarbonate + L-glutamine + 2 ATP + H2O = carbamoyl phosphate + L-glutamate + 2 ADP + phosphate + 2 H(+) [RHEA:18633]
  hydrogencarbonate + NH4(+) + 2 ATP = carbamoyl phosphate + 2 ADP + phosphate + 2 H(+) [RHEA:18029]
Step 2 of 3: aspartate carbamoyltransferase (EC 2.1.3.2). Genes: pyrB (BJN45_12600, A0A1R1I369)
  carbamoyl phosphate + L-aspartate = N-carbamoyl-L-aspartate + phosphate + H(+) [RHEA:20013]
Step 3 of 3: dihydroorotase (EC 3.5.2.3). Genes: pyrC (BJN45_03175, A0A1R1ICX2)
  (S)-dihydroorotate + H2O = N-carbamoyl-L-aspartate + H(+) [RHEA:24296]

Sub-pathway: orotate from (S)-dihydroorotate (quinone route)
Step 1 of 1: dihydroorotate dehydrogenase (quinone) (EC 1.3.5.2). Genes: pyrD (BJN45_04570, A0A1R1I969)
  (S)-dihydroorotate + a quinone = orotate + a quinol [RHEA:30187]

Sub-pathway: UMP from orotate
Step 1 of 2: orotate phosphoribosyltransferase (EC 2.4.2.10). Genes: pyrE (BJN45_01060, A0A1R1IC02)
  orotidine 5'-phosphate + diphosphate = orotate + 5-phospho-alpha-D-ribose 1-diphosphate [RHEA:10380]
Step 2 of 2: orotidine-5'-phosphate decarboxylase (EC 4.1.1.23). Genes: pyrF (BJN45_03490, A0A1R1ID40)
  orotidine 5'-phosphate + H(+) = UMP + CO2 [RHEA:11596]
